Organism: Bifidobacterium parmae. Proteins placed by automatic annotation (unreviewed entries).

Sub-pathway: FAD from FMN
Step 1 of 1: FAD synthase (EC 2.7.7.2); riboflavin kinase (EC 2.7.1.26). Genes: Uis4E_2157 (A0A2N5IVQ5)
  FMN + ATP + H(+) = FAD + diphosphate [RHEA:17237]
  riboflavin + ATP = FMN + ADP + H(+) [RHEA:14357]

Pathway: FAD biosynthesis (cofactor biosynthesis) in Bifidobacterium parmae.
